UDP-N-acetyl-alpha-D-glucosamine biosynthesis in Cryptosporidium ubiquitum

Class: Nucleotide-sugar biosynthesis. Proteins placed by automatic annotation (unreviewed entries).

Sub-pathway: N-acetyl-alpha-D-glucosamine 1-phosphate from alpha-D-glucosamine 6-phosphate (route I)
Step 2 of 2: phosphoacetylglucosamine mutase (EC 5.4.2.3). Genes: cubi_01492 (A0A1J4MDT8)
  N-acetyl-alpha-D-glucosamine 1-phosphate = N-acetyl-D-glucosamine 6-phosphate [RHEA:23804]
